One subsystem of EMBL GEMs Kurthia huakuii LAM0618, a genome-scale metabolic model of Kurthia huakuii LAM0618: 56 reactions and 50 genes.
The model file names no subsystems; reactions are grouped by the subsystem or pathway that their identifiers have in BiGG, VMH, KEGG or MetaCyc, so a group may be only a fragment of its pathway.

1. S-Propane-1,2-diol facilitated transport
   (S)-Propane-1,2-diol [extracellular space] <=> (S)-Propane-1,2-diol [cytosol]

2. Lacaldehyde reductase (S-propane-1,2-diol forming), EC 1.1.1.77
   H+ + L-Lactaldehyde + NADH <=> (S)-Propane-1,2-diol + NAD+  (cytosol)
   Genes: WP_029500340.1

3. N-Acetylneuraminate lyase, EC 4.1.3.3
   N-Acetylneuraminate => N-Acetyl-D-mannosamine + Pyruvate  (cytosol)

4. N-acetyl-D-mannosamine kinase, EC 2.7.1.60
   N-Acetyl-D-mannosamine + ATP => N-Acetyl-D-mannosamine 6-phosphate + ADP + H+  (cytosol)
   Genes: WP_029500903.1

5. N-acetylmannosamine 6-phosphate epimerase, EC 5.1.3.9
   N-Acetyl-D-mannosamine 6-phosphate <=> N-Acetyl-D-glucosamine 6-phosphate  (cytosol)

6. N-acetylglucosamine-6-phosphate deacetylase, EC 3.5.1.25
   N-Acetyl-D-glucosamine 6-phosphate + H2O => Acetate + D-Glucosamine 6-phosphate  (cytosol)

7. Glucosamine-6-phosphate deaminase, EC 3.5.99.6
   D-Glucosamine 6-phosphate + H2O => D-Fructose 6-phosphate + Ammonium  (cytosol)
   Genes: WP_029500034.1

8. D-fructose 6-phosphate phosphatase
   D-Fructose 6-phosphate + H2O => D-Fructose + Phosphate  (cytosol)
   Genes: WP_029498475.1

9. Hexokinase (D-fructose:ATP), EC 2.7.1.4
   ATP + D-Fructose => ADP + D-Fructose 6-phosphate + H+  (cytosol)
   Genes: WP_029499651.1

10. Mannose-6-phosphate isomerase, EC 5.3.1.8
   D-Mannose 6-phosphate <=> D-Fructose 6-phosphate  (cytosol)
   Genes: WP_029497985.1

11. Methylisocitrate lyase, EC 4.1.3.30
   Methylisocitrate <=> Pyruvate + Succinate  (cytosol)
   Genes: WP_029500282.1

12. Propanoyl-CoA: succinate CoA-transferase, EC 2.8.3.1
   Propanoyl-CoA + Succinate => Propionate (n-C3:0) + Succinyl-CoA  (cytosol)
   Genes: WP_029500452.1 or WP_035944824.1

13. Acetate-CoA ligase (ADP-forming), EC 6.2.1.13
   ATP + CoA + Propionate (n-C3:0) => ADP + Phosphate + Propanoyl-CoA  (cytosol)

14. 2-methylcitrate synthase, EC 2.3.3.5
   H2O + Oxaloacetate + Propanoyl-CoA => 2-Methylcitrate + CoA + H+  (cytosol)
   Genes: WP_029500280.1

15. Methylmalonyl-CoA mutase
   Succinyl-CoA => (S)-Methylmalonyl-CoA  (cytosol)
   Genes: WP_029499097.1

16. Methylmalonyl-CoA decarboxylase, EC 4.1.1.9
   H+ + (S)-Methylmalonyl-CoA => CO2 + Propanoyl-CoA  (cytosol)

17. Methylmalonyl-CoA epimerase, EC 5.1.99.1
   (R)-Methylmalonyl-CoA <=> (S)-Methylmalonyl-CoA  (cytosol)
   Genes: WP_029498916.1 or WP_029499089.1

18. Methylmalonyl-CoA mutase, EC 5.4.99.2
   Succinyl-CoA => (R)-Methylmalonyl-CoA  (cytosol)
   Genes: WP_029499097.1 or (WP_029499097.1 and WP_029499098.1)

19. Alcohol dehydrogenase (methanol), EC 1.1.1.244
   Methanol + NAD+ <=> Formaldehyde + H+ + NADH  (cytosol)
   Genes: WP_029497661.1

20. Alcohol dehydrogenase (glycerol), EC 1.1.1.72
   D-Glyceraldehyde + H+ + NADH <=> Glycerol + NAD+  (cytosol)
   Genes: WP_029500378.1

21. Glycerol dehydrogenase, EC 1.1.1.6
   Glycerol + NAD+ => Dihydroxyacetone + H+ + NADH  (cytosol)
   Genes: WP_029499865.1

22. Glycerol kinase, EC 2.7.1.30
   ATP + Glycerol => ADP + Glycerol 3-phosphate + H+  (cytosol)
   Genes: WP_029499525.1 or WP_029500480.1

23. Glycerol-3-phosphatase, EC 3.1.3.21
   Glycerol 3-phosphate + H2O => Glycerol + Phosphate  (cytosol)
   Genes: WP_029498475.1

24. Alcohol dehydrogenase (butanol), EC 1.1.1, 1.1.1.-
   NAD+ + Butanol <=> Butanal + H+ + NADH  (cytosol)
   Genes: WP_029500378.1

25. Aldehyde dehydrogenase (butanal, NAD)
   Butanal + H2O + NAD+ => Butyrate (n-C4:0) + 2 H+ + NADH  (cytosol)
   Genes: WP_029500327.1

26. Aldehyde dehydrogenase (propanal, NADP)
   H2O + NADP+ + Propanal => 2 H+ + NADPH + Propionate (n-C3:0)  (cytosol)
   Genes: WP_029500632.1

27. L-fucose isomerase, EC 5.3.1.3
   D Arabinose <=> D-Ribulose  (cytosol)
   Genes: WP_029498335.1

28. 3,5-cyclic-nucleotide phosphodiesterase
   H2O + Cyclic diguanosine monophosphate => H+ + 5-Phosphoguanylyl(3->5)guanosine  (cytosol)
   Genes: WP_029497703.1 or WP_029498824.1 or WP_029499565.1 or WP_029499620.1 or WP_029500212.1 or WP_029500901.1 or WP_029501185.1 or WP_051392424.1 or WP_051392468.1

29. Cytidine hydrolase, EC 3.2.2.8
   Cytidine + H2O => Cytosine + D-Ribose  (cytosol)
   Genes: WP_035944041.1

30. Ribokinase, EC 2.7.1.15
   ATP + D-Ribose => ADP + H+ + Alpha-D-Ribose 5-phosphate  (cytosol)
   Genes: WP_029497685.1 or WP_029499970.1

31. Phosphopentomutase, EC 5.4.2, 5.4.2.2, 5.4.2.7
   Alpha-D-Ribose 1-phosphate <=> Alpha-D-Ribose 5-phosphate  (cytosol)
   Genes: WP_029498385.1

32. Ribose 5-phosphate phosphatase
   H2O + Alpha-D-Ribose 5-phosphate => Phosphate + D-Ribose  (cytosol)
   Genes: WP_029498475.1

33. 2,4-dihydroxyhept-2-ene-1,7-dioic acid aldolase, EC 4.1.2.52
   2,4-Dihydroxyhept-2-enedioate => Pyruvate + Succinic semialdehyde  (cytosol)

34. Deoxyribokinase, EC 2.7.1.15
   ATP + Deoxyribose => 2-Deoxy-D-ribose 5-phosphate + ADP + H+  (cytosol)
   Genes: WP_029497685.1 or WP_029499970.1

35. Deoxyribose-phosphate aldolase, EC 4.1.2.4
   2-Deoxy-D-ribose 5-phosphate => Acetaldehyde + Glyceraldehyde 3-phosphate  (cytosol)
   Genes: WP_029499220.1

36. Aldehyde dehydrogenase (acetaldehyde, NAD), EC 1.2.1.5
   Acetaldehyde + H2O + NAD+ => Acetate + 2 H+ + NADH  (cytosol)
   Genes: WP_029497713.1 or WP_029500327.1 or WP_029500632.1

37. Aldehyde dehydrogenase (acetaldehyde, NADP), EC 1.2.1.5
   Acetaldehyde + H2O + NADP+ => Acetate + 2 H+ + NADPH  (cytosol)
   Genes: WP_029500632.1

38. Tagatose-bisphosphate aldolase, EC 4.1.2.40
   D-Tagatose 1,6-biphosphate <=> Dihydroxyacetone phosphate + Glyceraldehyde 3-phosphate  (cytosol)

39. Alkaline phosphatase, EC 3.1.3.2
   Dihydroxyacetone phosphate + H2O => Dihydroxyacetone + Phosphate  (cytosol)
   Genes: WP_029498632.1

40. Phosphopentomutase 2 (deoxyribose), EC 5.4.2.7
   2-Deoxy-D-ribose 1-phosphate <=> 2-Deoxy-D-ribose 5-phosphate  (cytosol)
   Genes: WP_029498385.1

41. Beta-fructofuranosidase, EC 3.2.1.26
   H2O + Sucrose 6-phosphate => D-Fructose + D-Glucose 6-phosphate  (cytosol)

42. Phosphoglucomutase, EC 5.4.2.5
   D-Glucose 1-phosphate <=> D-Glucose 6-phosphate  (cytosol)
   Genes: WP_029500085.1 or WP_029500559.1

43. Formyl-CoA Transferase, EC 2.8.3.16
   Formyl-CoA + Oxalate <=> Formate + Oxalyl-CoA  (cytosol)
   Genes: WP_029499858.1

44. Galactitol-1-phosphate dehydrogenase, EC 1.1.1.251, 1.1.1.
   Galactitol 1-phosphate + NAD+ <=> H+ + NADH + D-Tagatose 6-phosphate  (cytosol)

45. Phosphofructokinase, EC 2.7.1.56
   ATP + D-Tagatose 6-phosphate => ADP + H+ + D-Tagatose 1,6-biphosphate  (cytosol)
   Genes: WP_029499449.1

46. Gluconokinase, EC 2.7.1.12
   ATP + D-Gluconate => 6-Phospho-D-gluconate + ADP + H+  (cytosol)
   Genes: WP_029498686.1

47. Hydroxypyruvate reductase (NADH), EC 1.1.1.81
   H+ + Hydroxypyruvate + NADH => (R)-Glycerate + NAD+  (cytosol)
   Genes: WP_029497710.1

48. Hydroxypyruvate reductase (NADPH), EC 1.1.1.81
   H+ + Hydroxypyruvate + NADPH => (R)-Glycerate + NADP+  (cytosol)
   Genes: WP_029497710.1

49. Lactaldehyde dehydrogenase, EC 1.2.1.22
   H2O + L-Lactaldehyde + NAD+ => 2 H+ + L-Lactate + NADH  (cytosol)
   Genes: WP_029500327.1 or WP_029500632.1

50. Malate decarboxylating oxidoreductase (decarboxylating), EC 1.1.1.83
   D-Malate + NAD+ => CO2 + NADH + Pyruvate  (cytosol)
   Genes: WP_029499745.1

51. Phosphoglycolate phosphatase, EC 3.1.3.18
   2-Phosphoglycolate + H2O => Glycolate + Phosphate  (cytosol)
   Genes: WP_029500085.1 or WP_029500905.1

52. Phosphomannomutase, EC 5.4.2.8
   D-Mannose 1-phosphate <=> D-Mannose 6-phosphate  (cytosol)
   Genes: WP_029497985.1

53. Mannose 6-phosphate phosphatase
   H2O + D-Mannose 6-phosphate => D-Mannose + Phosphate  (cytosol)
   Genes: WP_029498475.1

54. Hexokinase (D-mannose:ATP), EC 2.7.1.7
   ATP + D-Mannose => ADP + H+ + D-Mannose 6-phosphate  (cytosol)

55. UDPglucose 4-epimerase, EC 5.1.3.2
   UDPglucose <=> UDPgalactose  (cytosol)
   Genes: WP_029497754.1 or WP_029497979.1 or WP_029499233.1 or WP_029500820.1

56. Uridine hydrolase, EC 3.2.2.3
   H2O + Uridine => D-Ribose + Uracil  (cytosol)
   Genes: WP_035944041.1

Genes: WP_029497661.1, WP_029500378.1, WP_029497713.1, WP_029500327.1, WP_029500632.1, WP_029498632.1, WP_029500903.1, WP_029498335.1, WP_029497703.1, WP_029498824.1, WP_029499565.1, WP_029499620.1, WP_029500212.1, WP_029500901.1, WP_029501185.1, WP_051392424.1, WP_051392468.1, WP_035944041.1, WP_029497685.1, WP_029499970.1, WP_029499220.1, WP_029498475.1, WP_029499858.1, WP_029500034.1, WP_029499865.1, WP_029499525.1, WP_029500480.1, WP_029498686.1, WP_029499651.1, WP_029497710.1, WP_029500340.1, WP_029499745.1, WP_029497985.1, WP_029500282.1, WP_029500280.1, WP_029498916.1, WP_029499089.1, WP_029499097.1, WP_029499098.1, WP_029499449.1, WP_029500085.1, WP_029500905.1, WP_029500559.1, WP_029500452.1, WP_035944824.1, WP_029498385.1, WP_029497754.1, WP_029497979.1, WP_029499233.1, WP_029500820.1

Subsystem: Alternate Carbon Metabolism